Protoporphyrin-IX biosynthesis in Helicobacter heilmannii

Class: Porphyrin-containing compound metabolism. Proteins placed by automatic annotation (unreviewed entries).

Sub-pathway: 5-aminolevulinate from L-glutamyl-tRNA(Glu)
Step 1 of 2: glutamyl-tRNA reductase (EC 1.2.1.70). Genes: hemA (HHE01_15810, A0A0K2YA99)
  (S)-4-amino-5-oxopentanoate + tRNA(Glu) + NADP(+) = L-glutamyl-tRNA(Glu) + NADPH + H(+) [RHEA:12344]
Step 2 of 2: glutamate-1-semialdehyde 2,1-aminomutase (EC 5.4.3.8). Genes: hemL (HHE01_03930, A0A0K2Y8X3)
  (S)-4-amino-5-oxopentanoate = 5-aminolevulinate [RHEA:14265]

Sub-pathway: coproporphyrinogen-III from 5-aminolevulinate
Step 1 of 4: porphobilinogen synthase (EC 4.2.1.24). Genes: HHE01_07190 (A0A0K2XWC8)
  2 5-aminolevulinate = porphobilinogen + 2 H2O + H(+) [RHEA:24064]
Step 2 of 4: hydroxymethylbilane synthase (EC 2.5.1.61). Genes: hemC (HHE01_15840, A0A0K2Y4Y5)
  4 porphobilinogen + H2O = hydroxymethylbilane + 4 NH4(+) [RHEA:13185]
Step 4 of 4: uroporphyrinogen decarboxylase (EC 4.1.1.37). Genes: hemE (HHE01_16800, A0A0K2XKW5)
  uroporphyrinogen III + 4 H(+) = coproporphyrinogen III + 4 CO2 [RHEA:19865]

Sub-pathway: protoporphyrinogen-IX from coproporphyrinogen-III (AdoMet route)
Step 1 of 1: coproporphyrinogen dehydrogenase (EC 1.3.98.3). Genes: HHE01_15420 (A0A0K2Y417)
  coproporphyrinogen III + 2 S-adenosyl-L-methionine = protoporphyrinogen IX + 2 5'-deoxyadenosine + 2 L-methionine + 2 CO2 [RHEA:15425]

Sub-pathway: protoporphyrin-IX from protoporphyrinogen-IX
Step 1 of 1. Genes: HHE01_07690 (A0A0K2XSW8)
  protoporphyrinogen IX + 3 A = protoporphyrin IX + 3 AH2 [RHEA:62000]
